# Rhabdomyolysis 2

Organism: Mus musculus
Source: Rat Genome Database disease ontology annotations
Evidence codes: ISO sequence orthology

An autosomal dominant rhabdomyolysis attributable to dysregulated Ca(2+) homeostasis triggered predominantly by fever or infection, caused by heterozygous mutation in the ATP2A2 gene, which encodes the sarcoplasmic reticulum Ca(2+)-ATPase-2 (SERCA2), on chromosome 12q24.

Genes annotated directly (1):
- Atp2a2 (ATPase, Ca++ transporting, cardiac muscle, slow twitch 2): ISO from OMIM; ISO from ClinVar PMID:25741868

Identifier: DOID:9009352
Synonyms: RHABDO2; Rhabdomyolysis, susceptibility to, 2
Parent terms: is a Rhabdomyolysis
